# RNA biosynthesis > RNA polymerase II-dependent transcription

Organism: Quercus lobata
Source: MapMan bin assignment (PLAZA 5.0)

RNA biosynthesis > RNA polymerase II-dependent transcription > RNA polymerase-II assembly and nuclear import (13):
- LOC115950078 (GPN-loop GTPase QQT2-like)
- LOC115950466 (GPN-loop GTPase 3-like)
- LOC115952860 (RNA polymerase II subunit B1 CTD phosphatase RPAP2-like protein)
- LOC115967725 (GPN-loop GTPase 3-like)
- LOC115987620 (GPN-loop GTPase QQT2-like)
- QL03p008578
- QL03p008601
- QL03p013832
- QL03p013877
- QL03p014779
- QL03p014812
- QL12p038161
- TPR5 (Tetratricopeptide repeat (TPR)-like superfamily protein)

RNA biosynthesis > RNA polymerase II-dependent transcription > RNA polymerase-II phosphorylation/dephosphorylation (6):
LOC115959512, LOC115994782, QL02p093012, QL05p039486, SSP4, SSP5

RNA biosynthesis > RNA polymerase II-dependent transcription > transcription initiation (34):
LOC115977292, LOC115957249, QL09p036498, LOC115986054, LOC115970023, QL09p006300, QL12p013194, LOC115971930, SRD2, QL10p022977, UVH6, QL10p058686, QL09p018667, QL03p012886, QL07p005503, QL02p047967, LOC115972107, QL02p047919, LOC115977107, NF-YC11, RAP74, QL09p044755, NF-YB13, GTF2H2, MYB4R1,
QL03p007603, LOC115980903, LOC115959730, LOC115956619, QL05p039825, QL04p000617, LOC115974426, QL03p007589, LOC115975114

RNA biosynthesis > RNA polymerase II-dependent transcription > transcription co-activation (109):
QL10p023599, QL09p050949, QL06p045312, QL02p100061, LOC115967465, LOC115968801, QL02p087915, QL02p017669, QL08p038027, ADA2B, LOC115971464, HAG1, UBP22, QL04p090594, LOC115979431, LOC115968288, LOC115992232, TAF2, QL03p034852, LOC115967321, QL05p084035, TAF15, QL01p008475, QL11p043069, QL11p029100,
LOC115971472, LOC115993096, TAF11, QL01p036709, LOC115953168, QL02p062665, LOC115992148, QL06p020738, LOC115976883, LOC115989876, LOC115989022, QL07p013577, QL12p030812, LOC115974748, LOC115972435, LOC115955044, LOC115991739, LOC115971638, TAF14, QL05p033046, QL05p054388, QL05p000687, CHR5, LOC115952621, QL05p003384,
QL02p059745, CCT, LOC115972454, QL02p090317, LOC115992449, QL04p090235, LOC115994084, MED6, QL05p081288, QL11p000460, QL05p032480, QL02p099223, LOC115987870, QL03p022329, TAFII21, QL09p051067, LOC115952627, LOC115975184, EER4, SWP, LOC115989021, QL01p009034, LOC115974261, QL05p000679, QL05p033603,
LOC115991787, TAF12, LOC115986100, QL11p053735, QL07p036776, QL02p073949, LOC115976079, LOC115976280, TAFII59, QL04p008924, QL02p071462, QL02p059784, QL01p044747, LOC115963704, QL12p037610, QL06p032741, QL09p050966, QL01p010469, LOC115966229, QL03p072736, RFR1, LOC115952949, LOC115989372, MED19A, QL04p040276,
QL12p036527, QL03p033126, QL03p060281, QL12p013723, LOC115987393, QL09p027336, LOC115962574, QL04p071374, TAF8

RNA biosynthesis > RNA polymerase II-dependent transcription > transcription elongation (33):
VIP3 LOC115987728 QL04p095684 LOC115979374 LOC115952019 QL03p073673 ELP6 QL03p010974 VIP4 QL12p001089 IYO QL11p000475 QL07p013799 PHP LOC115975787 QL02p051191 GTB1 LOC115978892 ABO1 QL01p010697 QL02p051195 QL01p053501 LOC115978446 QL05p039342 TFIIS
ELO1 ELO3 QL10p057179 QL02p025489 LOC115987746 QL10p021459 LOC115953778 ELF7

RNA biosynthesis > RNA polymerase II-dependent transcription > transcription termination (7):
- LOC115960665 (rho-N domain-containing protein 1, chloroplastic-like)
- LOC115974979 (uncharacterized protein At2g34160-like)
- LOC115976709 (uncharacterized LOC115976709)
- LOC115977051 (uncharacterized protein At2g34160-like)
- LOC115981809 (uncharacterized protein At2g34160-like)
- LOC115982725 (uncharacterized LOC115982725)
- QL05p088801

RNA biosynthesis > RNA polymerase II-dependent transcription > upstream transcription pausing (1):
- LOC115970048 (death-inducer obliterator 1-like)

Identifier: 15.3
Parent bin: RNA biosynthesis
Child terms with annotated genes: RNA biosynthesis > RNA polymerase II-dependent transcription > RNA polymerase-II assembly and nuclear import (13); RNA biosynthesis > RNA polymerase II-dependent transcription > RNA polymerase-II phosphorylation/dephosphorylation (6); RNA biosynthesis > RNA polymerase II-dependent transcription > transcription initiation (34); RNA biosynthesis > RNA polymerase II-dependent transcription > transcription co-activation (109); RNA biosynthesis > RNA polymerase II-dependent transcription > transcription elongation (33); RNA biosynthesis > RNA polymerase II-dependent transcription > transcription termination (7); RNA biosynthesis > RNA polymerase II-dependent transcription > upstream transcription pausing (1)
